tRNA modification in Brochothrix thermosphacta BI

Genome GCF_002381265.1 (Bacilli); 32 of 67 orthologous groups present.

- DusA, tRNA-dihydrouridine synthase (COG0042; EC 1.3.1.91): CNY62_RS08030 (WP_029090763.1, 325 aa)
- MiaA, tRNA A37 N6-isopentenylltransferase MiaA (COG0324; EC 2.5.1.75): CNY62_RS12170 (WP_069125536.1, 310 aa)
- TsaB, tRNA A37 threonylcarbamoyladenosine modification protein TsaB (COG1214): CNY62_RS02745 (WP_029092387.1, 234 aa)
- TsaC, tRNA A37 threonylcarbamoyladenosine synthetase subunit TsaC/SUA5/YrdC (COG0009; EC 2.7.7.87): CNY62_RS06860 (WP_227002006.1, 343 aa)
- TsaD, tRNA A37 threonylcarbamoyltransferase TsaD (COG0533; EC 2.3.1.234): CNY62_RS02730 (WP_029092384.1, 340 aa)
- TsaE, tRNA A37 threonylcarbamoyladenosine biosynthesis protein TsaE (COG0802): CNY62_RS02750 (WP_029092388.1, 151 aa)
- TrmB, tRNA G46 N7-methylase TrmB (COG0220; EC 2.1.1.33): CNY62_RS01630 (WP_029092241.1, 212 aa)
- TrmD, tRNA G37 N-methylase TrmD (COG0336; EC 2.1.1.228): CNY62_RS11955 (WP_069119104.1, 249 aa)
- MnmA, tRNA U34 2-thiouridine synthase MnmA/TrmU, contains the PP-loop ATPase domain (COG0482; EC 2.8.1.13): CNY62_RS09950 (WP_029091218.1, 372 aa)
- MnmE, tRNA U34 5-carboxymethylaminomethyl modifying GTPase MnmE/TrmE (COG0486): CNY62_RS05885 (WP_069125008.1, 461 aa), CNY62_RS11355 (WP_176717509.1, 335 aa)
- MnmG, tRNA U34 5-carboxymethylaminomethyl modifying enzyme MnmG/GidA (COG0445): CNY62_RS05880 (WP_029091333.1, 631 aa)
- PcnB, tRNA nucleotidyltransferase/poly(A) polymerase (COG0617; EC 2.7.7.72): CNY62_RS10610 (WP_069134645.1, 392 aa)
- QueA, S-adenosylmethionine:tRNA-ribosyltransferase-isomerase (queuine synthetase) (COG0809; EC 2.4.99.17): CNY62_RS02045 (WP_029092314.1, 343 aa)
- QueE, 7-carboxy-7-deazaguanine synthase NrdG/QueE (COG0602; EC:4.3.99.3): CNY62_RS03230 (WP_029091593.1, 183 aa)
- QueG, Epoxyqueuosine reductase QueG (queuosine biosynthesis) (COG1600; EC 1.17.99.6): CNY62_RS03385 (WP_029091426.1, 382 aa)
- SpoU, tRNA G18 (ribose-2'-O)-methylase SpoU (COG0566; EC 2.1.1.34): CNY62_RS02845 (WP_029092407.1, 260 aa), CNY62_RS06375 (WP_029091560.1, 247 aa)
- TadA, tRNA(Arg) A34 adenosine deaminase TadA (COG0590; EC 3.5.4.33): CNY62_RS06005 (WP_069119794.1, 166 aa)
- RluF, tRNA(Tyr)-35 pseudouridylate synthase RluF (COG1187): CNY62_RS09740 (WP_029091180.1, 242 aa), CNY62_RS11565 (WP_029092466.1, 238 aa)
- Tgt, Queuine/archaeosine tRNA-ribosyltransferase (COG0343; EC 2.4.2.29): CNY62_RS02040 (WP_029092313.1, 380 aa)
- TilS, tRNA(Ile)-lysidine synthase TilS/MesJ or tRNA-C32 2-thiocytidine synthase TtcA (COG0037; EC 6.3.4.19;EC 2.8.1.-): CNY62_RS06215 (WP_069125036.1, 462 aa)
- TmcAL, tRNA(Met) C34-N4-acetylcytidine synthase TmcAL (COG1323; EC 6.3.4.-): CNY62_RS02240 (WP_069125689.1, 389 aa)
- Trm4, tRNA-C34 or C48 C5-methylase Trm4/Trm9 (COG0144; EC:2.1.1.229;EC 2.1.1.-): CNY62_RS11780 (WP_069125577.1, 445 aa)
- TrmA, tRNA/tmRNA/rRNA uracil-C5-methylase, TrmA/RlmC/RlmD family (COG2265; EC 2.1.1.35;EC 2.1.1.189;EC 2.1.1.190): CNY62_RS08735 (WP_069119366.1, 460 aa), CNY62_RS10250 (WP_069126100.1, 457 aa)
- Dcm, tRNA-C38 C5-methylase DNMT2/TRDMT1 (COG0270; EC 2.1.1.204): CNY62_RS00595 (WP_152792227.1, 404 aa)
- TapT, tRNA-U47 aminocarboxypropyltransferase TapT (COG1187; EC:2.5.1.25): CNY62_RS09740 (WP_029091180.1, 242 aa), CNY62_RS11565 (WP_029092466.1, 238 aa)
- TrmK, tRNA-A22 N1-methylase (COG2384; EC 2.1.1.217): CNY62_RS09540 (WP_029091142.1, 233 aa)
- TrmL, tRNA(Leu) C34 or U34 (ribose-2'-O)-methylase TrmL, contains SPOUT domain (COG0219; EC 2.1.1.207): CNY62_RS03380 (WP_029091427.1, 171 aa)
- TrmN6, tRNA1(Val) A37 N6-methylase TrmN6 (COG4123; EC 2.1.1.223): CNY62_RS06100 (WP_081312071.1, 244 aa)
- TrmR, tRNA 5-hydroxyU34 O-methylase TrmR/YrrM (COG4122; EC 2.1.1.-): CNY62_RS01220 (WP_069125238.1, 213 aa)
- Trm14, tRNA-G6 N2-methylase Trm14 (COG0116; EC 2.1.1.256): CNY62_RS10755 (WP_036027758.1, 384 aa)
- TruA, tRNA-U38,U39,U40 pseudouridine synthase TruA (COG0101; EC 5.4.99.12): CNY62_RS05270 (WP_029091038.1, 246 aa), CNY62_RS06625 (WP_069126484.1, 252 aa)
- TruB, tRNA-U55 pseudouridine synthase TruB (COG0130; EC 5.4.99.25): CNY62_RS12480 (WP_069125587.1, 309 aa)
Not found in this genome: MiaB (COG0621), MiaE (COG4445), TcdA (COG1179), Bud32 (COG3642), Pcc1 (COG2892), Trm11 (COG1041), MnmC (COG4121), QueC (COG0603), QueD (COG0720), QueFC (COG0780), CCA1 (COG1746), Cgi121 (COG1617), Gcd14 (COG2519), Pus10 (COG1258), SEN2 (COG1676), SelU (COG2603), Tan1 (COG1818), Thg1 (COG4021), TiaS (COG1571), TmcA (COG1444), Trl1 (COG5324), Trm5 (COG2520), Trm7 (COG0293), TrmFO (COG1206), TrmJ (COG0565), CmoB (COG0500), CmoM (COG2227), TrmO (COG1720), TrmY (COG1901), Trm1 (COG1867), Trm10 (COG2419), TruD (COG0585), Tyw1 (COG0731), Tyw3 (COG1590),  (COG2117)
